Organism: Phyllostachys edulis
Source: MapMan bin assignment (PLAZA 5.0)

Genes assigned to this bin (5):
PH02Gene08549, PH02Gene27921, PH02Gene02877, PH02Gene32321, PH02Gene08548

MapMan bin: Multi-process regulation > Programmed Cell Death (PCD) system > vacuole-mediated cell death > metacaspase-like regulator (MCP1)
Identifier: 27.2.4.2
Parent bin: Multi-process regulation > Programmed Cell Death (PCD) system > vacuole-mediated cell death
